A KEGG organism pathway
Organism: Aedoeadaptatus ivorii (Prokaryotes > Bacteria > other Bacillota > Aedoeadaptatus)
Derived from the reference map by orthology, which does not show that the pathway is active here.

## Reactions
- L-Aspartate => 4-Phospho-L-aspartate. ATP + L-Aspartate <=> ADP + 4-Phospho-L-aspartate (R00480, EC 2.7.2.4). Catalysed by aspartate kinase: thrA (NCTC13079_00608).

## Other genes on the map
- asd (NCTC13079_00088): Aspartate-semialdehyde dehydrogenase [K00133; EC 1.2.1.11]

Name of this pathway: Monobactam biosynthesis - Aedoeadaptatus ivorii
KEGG pathway piv00261
Class: Metabolism > Biosynthesis of other secondary metabolites
